Streptococcus dysgalactiae subsp. equisimilis MGCS35952
=======================================================

Carbohydrate-active enzymes of this genome, by CAZy family (locus or protein name [GenBank protein]).
Taxonomy ID: 119602
Lineage: cellular organisms; Bacteria; Bacillati; Bacillota; Bacilli; Lactobacillales; Streptococcaceae; Streptococcus; Streptococcus dysgalactiae group; Streptococcus dysgalactiae
Glycoside Hydrolases (GH) in 32 proteins; GlycosylTransferases (GT) in 16 proteins; Polysaccharide Lyases (PL) in 2 proteins; Carbohydrate Esterases (CE) in 2 proteins; Carbohydrate-Binding Modules (CBM) in 8 proteins

GH1 (3): ABVA30_07995 [XHW14315.1]; ABVA30_06635 [XHW14054.1]; ABVA30_03160 [XHW15308.1]
GH2 (2): ABVA30_07075 (UidA) [XHW14136.1]; ABVA30_07945 [XHW14305.1]
GH3 (1): ABVA30_07040 [XHW14129.1]
GH13 (5): ABVA30_01315 (DexB) [XHW14981.1]; ABVA30_09155 [XHW14522.1]; ABVA30_01835 [XHW15069.1]; ABVA30_10105 (TreC) [XHW14693.1]; ABVA30_02980 [XHW15275.1]
GH23 (1): ABVA30_04980 [XHW15652.1]
GH25 (1): ABVA30_03330 [XHW15342.1]
GH32 (1): ABVA30_09020 [XHW14495.1]
GH35 (1): ABVA30_03630 [XHW15398.1]
GH38 (1): ABVA30_08015 [XHW14319.1]
GH73 (3): ABVA30_04300 [XHW15526.1]; ABVA30_08815 [XHW14458.1]; ABVA30_04295 [XHW15525.1]
GH77 (1): ABVA30_06495 (MalQ) [XHW14028.1]
GH84 (1): ABVA30_08000 [XHW14316.1]
GH88 (1): ABVA30_03480 [XHW15370.1]
GH92 (1): ABVA30_07985 [XHW14313.1]
GH125 (1): ABVA30_08010 [XHW14318.1]
GHnc (4): ABVA30_10500 [XHW14765.1]; ABVA30_05075 [XHW15669.1]; ABVA30_08980 [XHW14487.1]; ABVA30_01580 [XHW15031.1]
GT2 (4): ABVA30_04020 [XHW15470.1]; ABVA30_02950 [XHW15270.1]; ABVA30_04010 [XHW15468.1]; ABVA30_03995 [XHW15465.1]
GT4 (4): ABVA30_02985 [XHW15276.1]; ABVA30_02990 [XHW15277.1]; ABVA30_04035 [XHW15473.1]; ABVA30_03990 (Cps2T) [XHW15464.1]
GT5 (1): ABVA30_03835 (GlgA) [XHW15436.1]
GT28 (1): ABVA30_07590 [XHW14239.1]
GT35 (1): ABVA30_06490 (GlgP) [XHW14027.1]
GT51 (3): ABVA30_08295 (Pbp1A) [XHW14360.1]; ABVA30_09955 (Pbp2A) [XHW14666.1]; ABVA30_00765 (Pbp1B) [XHW14881.1]
GT119 (2): ABVA30_03715 [XHW15413.1]; ABVA30_03365 [XHW15349.1]
PL12 (1): ABVA30_03460 [XHW15366.1]
CE4 (1): ABVA30_07145 [XHW14150.1]
CE9 (1): ABVA30_08465 (NagA) [XHW14393.1]
CBM34+GH13 (1): ABVA30_06545 [XHW14038.1]
CBM41+CBM41+CBM48+GH13 (1): ABVA30_01320 [XHW14982.1]
CBM41+CBM48+GH13 (1): ABVA30_03815 (PulA) [XHW15762.1]
CBM48+GH13 (1): ABVA30_03820 (GlgB) [XHW15433.1]
CBM50 (1): ABVA30_02720 [XHW15233.1]
CBM70+PL8 (1): ABVA30_03510 [XHW15376.1]